Pathway: Carbon fixation in photosynthetic organisms - Treponema socranskii subsp. buccale
KEGG pathway tsk00710
Organism: Treponema socranskii subsp. buccale (Prokaryotes > Bacteria > Spirochaetota > Treponema)
The steps and any description are KEGG's general ones. This genome's genes are matched to them by orthology.
Class: Metabolism > Energy metabolism

[Reductive pentose phosphate cycle (Calvin cycle) (module M00165, partly present)]
1) CO2 + D-Ribulose 1,5-bisphosphate => 3-Phospho-D-glycerate. Reaction R00024. No gene is listed for this step.
2) 3-Phospho-D-glycerate => 3-Phospho-D-glyceroyl phosphate. ATP + 3-Phospho-D-glycerate <=> ADP + 3-Phospho-D-glyceroyl phosphate (R01512, EC 2.7.2.3). Catalysed by phosphoglycerate kinase: HRI97_07360.
3) 3-Phospho-D-glyceroyl phosphate => D-Glyceraldehyde 3-phosphate. D-Glyceraldehyde 3-phosphate + Orthophosphate + NAD+ <=> 3-Phospho-D-glyceroyl phosphate + NADH + H+ (R01061, EC 1.2.1.12). Catalysed by glyceraldehyde 3-phosphate dehydrogenase (phosphorylating): gap (HRI97_07385).
4) D-Glyceraldehyde 3-phosphate <=> Glycerone phosphate (R01015, EC 5.3.1.1). Catalysed by triosephosphate isomerase (TIM): HRI97_07355.
5) D-Glyceraldehyde 3-phosphate + Glycerone phosphate => D-Fructose 1,6-bisphosphate. D-Fructose 1,6-bisphosphate <=> Glycerone phosphate + D-Glyceraldehyde 3-phosphate (R01068, EC 4.1.2.13). Catalysed by fructose-bisphosphate aldolase, class II: fba (HRI97_04665), HRI97_07610.
6) D-Fructose 1,6-bisphosphate => D-Fructose 6-phosphate. Reaction R00762. No gene is listed for this step.
7) D-Fructose 6-phosphate + D-Glyceraldehyde 3-phosphate <=> D-Erythrose 4-phosphate + D-Xylulose 5-phosphate (R01067, EC 2.2.1.1). Catalysed by transketolase: HRI97_04670, HRI97_04675, HRI97_04715, HRI97_04720, tkt (HRI97_09350).
8) D-Erythrose 4-phosphate + Glycerone phosphate => Sedoheptulose 1,7-bisphosphate. Sedoheptulose 1,7-bisphosphate <=> Glycerone phosphate + D-Erythrose 4-phosphate (R01829, EC 4.1.2.13). Catalysed by fructose-bisphosphate aldolase, class II: fba, HRI97_07610.
9) From the product of step 7: D-Erythrose 4-phosphate + D-Fructose 6-phosphate => Sedoheptulose 7-phosphate + D-Glyceraldehyde 3-phosphate. Reaction R08575. No gene is listed for this step.
10) From the product of step 8: Sedoheptulose 1,7-bisphosphate => Sedoheptulose 7-phosphate. Reaction R01845. No gene is listed for this step.
11) Sedoheptulose 7-phosphate + D-Glyceraldehyde 3-phosphate <=> D-Ribose 5-phosphate + D-Xylulose 5-phosphate (R01641, EC 2.2.1.1). Catalysed by transketolase: HRI97_04670, HRI97_04675, HRI97_04715, HRI97_04720, tkt.
12) D-Ribose 5-phosphate <=> D-Ribulose 5-phosphate (R01056, EC 5.3.1.6). Catalysed by ribose 5-phosphate isomerase B: HRI97_00585, rpiB (HRI97_07140).
13) From the product of step 11: D-Xylulose 5-phosphate => D-Ribulose 5-phosphate. D-Ribulose 5-phosphate <=> D-Xylulose 5-phosphate (R01529, EC 5.1.3.1). Catalysed by ribulose-phosphate 3-epimerase: rpe (HRI97_04495).
14) D-Ribulose 5-phosphate => D-Ribulose 1,5-bisphosphate. Reaction R01523. No gene is listed for this step.

[Further reactions]
Pyruvate => Phosphoenolpyruvate. ATP + Pyruvate + Orthophosphate <=> AMP + Phosphoenolpyruvate + Diphosphate (R00206, EC 2.7.9.1). Catalysed by pyruvate, orthophosphate dikinase: HRI97_00195.
